Organism: Nocardioides dokdonensis FR1436. Proteins placed by automatic annotation (unreviewed entries).

Sub-pathway: phenylpyruvate from prephenate
Step 1 of 1: prephenate dehydratase (EC 4.2.1.51). Genes: pheA (I601_1388, A0A1A9GHP4)
  prephenate + H(+) = 3-phenylpyruvate + CO2 + H2O [RHEA:21648]

Pathway: L-phenylalanine biosynthesis (amino-acid biosynthesis) in Nocardioides dokdonensis FR1436.
